# Caprolactam degradation - Microbacterium sp. No. 7
KEGG pathway mio00930
Organism: Microbacterium sp. No. 7 (Prokaryotes > Bacteria > Actinomycetota > Microbacterium)
Genes are placed on KEGG's reference pathway by orthology. The organism may not use every step.
Class: Metabolism > Xenobiotics biodegradation and metabolism

## Reactions
- Adipyl-CoA => 5-Carboxy-2-pentenoyl-CoA. Adipyl-CoA + FAD <=> 5-Carboxy-2-pentenoyl-CoA + FADH2 (R06943, EC 1.3.99.-). Catalysed by acyl-CoA dehydrogenase: AOA12_04980.
- 5-Carboxy-2-pentenoyl-CoA => (3S)-3-Hydroxyadipyl-CoA. 5-Carboxy-2-pentenoyl-CoA + H2O <=> (3S)-3-Hydroxyadipyl-CoA (R06942, EC 4.2.1.17). Catalysed by enoyl-CoA hydratase: AOA12_02830, AOA12_17990, AOA12_19065; 3-hydroxyacyl-CoA dehydrogenase / enoyl-CoA hydratase / 3-hydroxybutyryl-CoA epimerase: AOA12_18075, AOA12_19025.
- (3S)-3-Hydroxyadipyl-CoA => 3-Oxoadipyl-CoA. (3S)-3-Hydroxyadipyl-CoA + NAD+ <=> 3-Oxoadipyl-CoA + NADH + H+ (R06941, EC 1.1.1.35). Catalysed by 3-hydroxyacyl-CoA dehydrogenase / enoyl-CoA hydratase / 3-hydroxybutyryl-CoA epimerase: AOA12_18075, AOA12_19025.
